Secologanin and strictosidine biosynthesis

Organism: Oryza minuta
Source: Plant Reactome R-OMI-1119438; GO: terpenoid biosynthetic process (GO:0016114)

Inferred computationally, by protein orthology, from the curated rice pathway; names of forms and residue numbers follow that pathway's proteins.

Parent pathway: Secondary metabolism

Steps in order:

(1) Aromatic-L-amino-acid decarboxylase
Reaction: L-Trp => CO2 + tryptamine
Takes place in: cytosol
Catalysed by: Homologues of Tryptophan decarboxylase (LOC_OS08G04560.1), aromatic-L-amino-acid decarboxylase activity (EC 4.1.1.28)
Where:
  L-Trp = L-tryptophan zwitterion
  Homologues of Tryptophan decarboxylase (LOC_OS08G04560.1) = any of MiLcomp140708_c0_seq3, MiLcomp140708_c0_seq8, MiLcomp140708_c0_seq14, MiLcomp140708_c0_seq9, MiLcomp140708_c0_seq16, MiLcomp140708_c0_seq7, MiLcomp140708_c0_seq11, MiLcomp140708_c0_seq10, MiLcomp140708_c0_seq2, MiLcomp140708_c0_seq15, MiLcomp140708_c0_seq1, MiLcomp140708_c0_seq5
Leads to: step 2
Leads on, in another pathway, to: tryptamine+O2+NADPH->N-hydroxyl-tryptamine+H2O+NADP+ (in IAA biosynthesis I); tryptamine+NAD(P)H+H++O2->serotonin+NAD(P)++H2 (in Hydroxycinnamic acid serotonin amides biosynthesis)

(2) Strictosidine synthase
Reaction: tryptamine + secologanin => strictosidine + H2O
Takes place in: cytosol
Catalysed by: strictosidine synthase, strictosidine synthase activity (EC 3.5.99.13)
Where:
  strictosidine = 3alpha(S)-strictosidine
  strictosidine synthase = any of Homologues of strictosidine synthase (LOC_OS09G20700.1), MiLcomp122412_c0_seq4, Homologues of strictosidine synthase (LOC_OS07G42250.1)
  Homologues of strictosidine synthase (LOC_OS09G20700.1) = any of MiLcomp128977_c0_seq1, MiLcomp100495_c0_seq1, MiLcomp130412_c0_seq3
  Homologues of strictosidine synthase (LOC_OS07G42250.1) = any of MiLcomp135683_c0_seq11, MiLcomp135683_c0_seq5, MiLcomp135683_c0_seq7, MiLcomp135683_c0_seq1, MiLcomp130412_c0_seq4, MiLcomp135683_c0_seq10, MiLcomp121358_c0_seq2, MiLcomp135683_c0_seq4, MiLcomp135683_c0_seq9, MiLcomp135683_c0_seq8, MiLcomp121358_c0_seq1, MiLcomp135683_c0_seq16, MiLcomp135683_c0_seq3, MiLcomp135683_c0_seq2, MiLcomp135683_c0_seq6, MiLcomp135683_c0_seq18, MiLcomp135683_c0_seq12, MiLcomp135683_c0_seq17

Members (34): MiLcomp100495_c0_seq1, MiLcomp121358_c0_seq1, MiLcomp121358_c0_seq2, MiLcomp122412_c0_seq4, MiLcomp128977_c0_seq1, MiLcomp130412_c0_seq3, MiLcomp130412_c0_seq4, MiLcomp135683_c0_seq1, MiLcomp135683_c0_seq10, MiLcomp135683_c0_seq11, MiLcomp135683_c0_seq12, MiLcomp135683_c0_seq16, MiLcomp135683_c0_seq17, MiLcomp135683_c0_seq18, MiLcomp135683_c0_seq2, MiLcomp135683_c0_seq3, MiLcomp135683_c0_seq4, MiLcomp135683_c0_seq5, MiLcomp135683_c0_seq6, MiLcomp135683_c0_seq7, MiLcomp135683_c0_seq8, MiLcomp135683_c0_seq9, MiLcomp140708_c0_seq1, MiLcomp140708_c0_seq10, MiLcomp140708_c0_seq11, MiLcomp140708_c0_seq14, MiLcomp140708_c0_seq15, MiLcomp140708_c0_seq16, MiLcomp140708_c0_seq2, MiLcomp140708_c0_seq3, MiLcomp140708_c0_seq5, MiLcomp140708_c0_seq7, MiLcomp140708_c0_seq8, MiLcomp140708_c0_seq9